# Arginine and proline metabolism - Berryella intestinalis
KEGG pathway cbac00330
Organism: Berryella intestinalis (Prokaryotes > Bacteria > Actinomycetota > Berryella)
Derived from the reference map by orthology, which does not show that the pathway is active here.
Only part of this genome's gene assignments is listed here.
Class: Metabolism > Amino acid metabolism

[Proline biosynthesis, glutamate => proline (module M00015, complete in this genome)]
(1) L-Glutamate => L-Glutamyl 5-phosphate. ATP + L-Glutamate <=> ADP + L-Glutamyl 5-phosphate (R00239, EC 2.7.2.11). Catalysed by glutamate 5-kinase: JI75_06045.
(2) L-Glutamyl 5-phosphate => L-Glutamate 5-semialdehyde. L-Glutamate 5-semialdehyde + Orthophosphate + NADP+ <=> L-Glutamyl 5-phosphate + NADPH + H+ (R03313, EC 1.2.1.41). Catalysed by glutamate-5-semialdehyde dehydrogenase: proA (JI75_06040).
(3) L-Glutamate 5-semialdehyde <=> (S)-1-Pyrroline-5-carboxylate. L-Glutamate 5-semialdehyde <=> (S)-1-Pyrroline-5-carboxylate + H2O (R03314). Non-enzymatic.
(4) (S)-1-Pyrroline-5-carboxylate <=> L-Proline. L-Proline + NADP+ <=> (S)-1-Pyrroline-5-carboxylate + NADPH + H+ (R01251, EC 1.5.1.2). Catalysed by pyrroline-5-carboxylate reductase: JI75_06255.

[Further reactions]
* N4-Acetylaminobutanal => 4-Acetamidobutanoate. N4-Acetylaminobutanal + NAD+ + H2O <=> 4-Acetamidobutanoate + NADH + H+ (R05050, EC 1.2.1.3). Catalysed by aldehyde dehydrogenase (NAD+): JI75_06690.
* L-Arginine <=> Guanidinoacetate. L-Arginine + Glycine <=> L-Ornithine + Guanidinoacetate (R00565, EC 2.1.4.1). Catalysed by glycine amidinotransferase: JI75_05715.
* (S)-1-Pyrroline-5-carboxylate <=> L-Proline. L-Proline + NAD+ <=> (S)-1-Pyrroline-5-carboxylate + NADH + H+ (R01248, EC 1.5.1.2). Catalysed by pyrroline-5-carboxylate reductase: JI75_06255.
* 4-Guanidinobutanamide => 4-Guanidinobutanoate. 4-Guanidinobutanamide + H2O <=> 4-Guanidinobutanoate + Ammonia (R03180, EC 3.5.1.4). Catalysed by amidase: JI75_00430.
* 4-Aminobutanoate => 4-Guanidinobutanoate. L-Arginine + 4-Aminobutanoate <=> L-Ornithine + 4-Guanidinobutanoate (R01989, EC 2.1.4.1). Catalysed by glycine amidinotransferase: JI75_05715.
* 4-Aminobutyraldehyde => 4-Aminobutanoate. 4-Aminobutyraldehyde + NADP+ + H2O <=> 4-Aminobutanoate + NADPH + H+ (R01986, EC 1.2.1.3). Catalysed by aldehyde dehydrogenase (NAD+): JI75_06690.
* 4-Aminobutyraldehyde => 4-Aminobutanoate. 4-Aminobutyraldehyde + NAD+ + H2O <=> 4-Aminobutanoate + NADH + H+ (R02549, EC 1.2.1.3). Catalysed by aldehyde dehydrogenase (NAD+): JI75_06690.
* Creatinine <=> Creatine. Creatinine + H2O <=> Creatine (R01884, EC 3.5.2.10). Catalysed by creatinine amidohydrolase: JI75_00585.
* L-1-Pyrroline-3-hydroxy-5-carboxylate => Hydroxyproline. Hydroxyproline + NAD+ <=> L-1-Pyrroline-3-hydroxy-5-carboxylate + NADH + H+ (R03291, EC 1.5.1.2). Catalysed by pyrroline-5-carboxylate reductase: JI75_06255.
* L-1-Pyrroline-3-hydroxy-5-carboxylate => Hydroxyproline. Hydroxyproline + NADP+ <=> L-1-Pyrroline-3-hydroxy-5-carboxylate + NADPH + H+ (R03293, EC 1.5.1.2). Catalysed by pyrroline-5-carboxylate reductase: JI75_06255.
* L-erythro-4-Hydroxyglutamate => (4R)-4-Hydroxy-2-oxoglutarate. L-erythro-4-Hydroxyglutamate + 2-Oxoglutarate <=> (4R)-4-Hydroxy-2-oxoglutarate + L-Glutamate (R05052, EC 2.6.1.1). Catalysed by aspartate aminotransferase: JI75_06865.
* L-erythro-4-Hydroxyglutamate => (4R)-4-Hydroxy-2-oxoglutarate. D-Aspartate + (4R)-4-Hydroxy-2-oxoglutarate <=> Oxaloacetate + L-erythro-4-Hydroxyglutamate (R05053, EC 2.6.1.21). Catalysed by D-alanine transaminase: JI75_00795.

[Modules complete in this genome]
* Proline biosynthesis, glutamate => proline (M00015)
